# Inositol phosphate metabolism - Pectobacterium wasabiae
KEGG pathway pws00562
Organism: Pectobacterium wasabiae (Prokaryotes > Bacteria > Enterobacteria > Pectobacterium)
Genes are placed on KEGG's reference pathway by orthology. The organism may not use every step.
Class: Metabolism > Carbohydrate metabolism

## Reactions
1D-myo-Inositol 3-phosphate => myo-Inositol. 1D-myo-Inositol 3-phosphate + H2O <=> myo-Inositol + Orthophosphate (R01187, EC 3.1.3.25). Catalysed by myo-inositol-1(or 4)-monophosphatase: A7983_02040.
Inositol 1-phosphate => myo-Inositol. Inositol 1-phosphate + H2O <=> myo-Inositol + Orthophosphate (R01185, EC 3.1.3.25). Catalysed by myo-inositol-1(or 4)-monophosphatase: A7983_02040.
myo-Inositol <=> 2,4,6/3,5-Pentahydroxycyclohexanone. myo-Inositol + NAD+ <=> 2,4,6/3,5-Pentahydroxycyclohexanone + NADH + H+ (R01183, EC 1.1.1.18). Catalysed by myo-inositol 2-dehydrogenase / D-chiro-inositol 1-dehydrogenase: A7983_15805, A7983_12565.
2,4,6/3,5-Pentahydroxycyclohexanone <=> 3D-3,5/4-Trihydroxycyclohexane-1,2-dione. 2,4,6/3,5-Pentahydroxycyclohexanone <=> 3D-3,5/4-Trihydroxycyclohexane-1,2-dione + H2O (R02782, EC 4.2.1.44). Catalysed by inosose dehydratase: A7983_15835.
3D-3,5/4-Trihydroxycyclohexane-1,2-dione => 5-Deoxy-D-glucuronate. 3D-3,5/4-Trihydroxycyclohexane-1,2-dione + H2O <=> 5-Deoxy-D-glucuronate (R08603, EC 3.7.1.22). Catalysed by 3D-(3,5/4)-trihydroxycyclohexane-1,2-dione acylhydrolase (decyclizing): A7983_15800.
5-Deoxy-D-glucuronate <=> 2-Deoxy-5-keto-D-gluconic acid (R08503, EC 5.3.1.30). Catalysed by 5-deoxy-glucuronate isomerase: A7983_15840.
2-Deoxy-5-keto-D-gluconic acid => 2-Deoxy-5-keto-D-gluconic acid 6-phosphate. 2-Deoxy-5-keto-D-gluconic acid + ATP <=> 2-Deoxy-5-keto-D-gluconic acid 6-phosphate + ADP (R05661, EC 2.7.1.92). Catalysed by 5-dehydro-2-deoxygluconokinase: A7983_15830.
3-Oxopropanoate => Acetyl-CoA. 3-Oxopropanoate + CoA + NAD+ <=> Acetyl-CoA + CO2 + NADH + H+ (R00705, EC 1.2.1.18, 1.2.1.27). Catalysed by malonate-semialdehyde dehydrogenase (acetylating) / methylmalonate-semialdehyde dehydrogenase: A7983_15795.
3-Oxopropanoate => Acetyl-CoA. 3-Oxopropanoate + CoA + NADP+ <=> Acetyl-CoA + CO2 + NADPH + H+ (R00706, EC 1.2.1.18). Catalysed by malonate-semialdehyde dehydrogenase (acetylating) / methylmalonate-semialdehyde dehydrogenase: A7983_15795.
myo-Inositol 4-phosphate => myo-Inositol. myo-Inositol 4-phosphate + H2O <=> myo-Inositol + Orthophosphate (R01186, EC 3.1.3.25). Catalysed by myo-inositol-1(or 4)-monophosphatase: A7983_02040.
Phytic acid => Inositol 1,2,3,5,6-pentakisphosphate. Phytic acid + H2O <=> Inositol 1,2,3,5,6-pentakisphosphate + Orthophosphate (R03372, EC 3.1.3.26). Catalysed by 4-phytase / acid phosphatase: A7983_06065.
1D-chiro-Inositol <=> 1-Keto-D-chiro-inositol. 1D-chiro-Inositol + NAD+ <=> 1-Keto-D-chiro-inositol + NADH + H+ (R09951, EC 1.1.1.369). Catalysed by myo-inositol 2-dehydrogenase / D-chiro-inositol 1-dehydrogenase: A7983_15805, A7983_12565.
